Organism: Epilithonimonas hungarica. Proteins placed by automatic annotation (unreviewed entries).

Member: phosphatidylglycerol--prolipoprotein diacylglyceryl transferase (EC 2.5.1.145). Genes: lgt (SAMN05421825_3291, A0A1G7U2R0)
  L-cysteinyl-[prolipoprotein] + a 1,2-diacyl-sn-glycero-3-phospho-(1'-sn-glycerol) = an S-1,2-diacyl-sn-glyceryl-L-cysteinyl-[prolipoprotein] + sn-glycerol 1-phosphate + H(+) [RHEA:56712]

Pathway: lipoprotein biosynthesis (diacylglyceryl transfer) (protein modification) in Epilithonimonas hungarica.
